Organism: Rattus norvegicus (translated from human by orthology)
Evidence: text mining, prediction, high-throughput screens or automatic expansion of pathway diagrams; not curated as such by hand

Text-mined or predicted regulation:
Transcription factors without a cited paper, each regulates transcription of [this gene product]: A0A0G2JSI8, A6IHU9, E2f4, Esr1, Ets1, Fos, Foxp1, Gata2, Mitf, Tfap2c [PAZAR, DoRothEA confidence D]; A0A8I5ZMQ8 [ENCODE-proximal, HOCOMOCO, JASPAR, PAZAR, DoRothEA confidence C]; Atf7, Hnf4g, Mbd1, Neurod1, Nr2f6, Nrf1, Rxra, Sp4, Yy1, Zfp263, Zhx2, Zkscan1, Znf740 [ReMap, DoRothEA confidence D]; Bhlhe40, Cux1, Maz, Thap1, Zbtb7a [HOCOMOCO, ReMap, DoRothEA confidence C]; Cebpd, E2f6 [JASPAR, ReMap, DoRothEA confidence C]; Egr1 [HOCOMOCO, PAZAR, ReMap, DoRothEA confidence B]; Hnf4a [ENCODE-proximal, PAZAR, DoRothEA confidence D]

Target: Srcin1
Identifier: A0A8I5ZQE0